16bestgem Fragilariopsis cylindrus, a genome-scale metabolic model of Fragilariopsis cylindrus: subsystems with one or two reactions (part 3 of 9)

1. L-Tryptophan decarboxy-lyase
   L-tryptophan + H+ → tryptamine + CO2  (cytosol)
   Genes: (FRACYDRAFT_188848) or (FRACYDRAFT_235034)
2. Tryptamine:oxygen oxidoreductase(deaminating)(flavin-containing)
   tryptamine + H2O + dioxygen → ammonium + (indol-3-yl)acetaldehyde + hydrogen peroxide  (cytosol)
   Genes: (FRACYDRAFT_241977) or (FRACYDRAFT_240044 and FRACYDRAFT_261034 and FRACYDRAFT_180908) or (FRACYDRAFT_249558 and FRACYDRAFT_260361) or (FRACYDRAFT_274241 and FRACYDRAFT_200747 and FRACYDRAFT_277819 and FRACYDRAFT_178142)
Subsystem: L-tryptophan degradation VI (via tryptamine)

1. L-Tryptophan decarboxy-lyase
   L-tryptophan + H+ → tryptamine + CO2  (cytosol)
   Genes: (FRACYDRAFT_188848) or (FRACYDRAFT_235034)
Subsystem: hydroxycinnamic acid serotonin amides biosynthesis

1. L-Tryptophan decarboxy-lyase
   L-tryptophan + H+ → tryptamine + CO2  (cytosol)
   Genes: (FRACYDRAFT_188848) or (FRACYDRAFT_235034)
2. RXN-19124
   4-hydroxy-L-tryptophan + H+ → 4-hydroxytryptamine + CO2  (cytosol)
   Genes: (FRACYDRAFT_235034) or (FRACYDRAFT_188848)
Subsystem: psilocybin biosynthesis

1. L-Tryptophan decarboxy-lyase
   L-tryptophan + H+ → tryptamine + CO2  (cytosol)
   Genes: (FRACYDRAFT_188848) or (FRACYDRAFT_235034)
Subsystem: secologanin and strictosidine biosynthesis

1. L-Tryptophan decarboxy-lyase
   L-tryptophan + H+ → tryptamine + CO2  (cytosol)
   Genes: (FRACYDRAFT_188848) or (FRACYDRAFT_235034)
Subsystem: beta-carboline biosynthesis

1. glutamine-hydrolyzing asparagine synthase
   ATP + L-aspartate + L-glutamine + H2O → AMP + diphosphate + L-asparagine + L-glutamate + H+  (cytosol)
   Genes: (FRACYDRAFT_226762) or (FRACYDRAFT_144796) or (FRACYDRAFT_182371) or (FRACYDRAFT_188137) or (FRACYDRAFT_208140)
Subsystem: L-asparagine biosynthesis I

1. Asparaginase/glutaminase
   L-asparagine + H2O → L-aspartate + ammonium  (cytosol)
   Genes: (FRACYDRAFT_187917) or (FRACYDRAFT_267931)
2. putative aspartate aminotransferase
   L-aspartate + 2-oxoglutarate ⇌ oxaloacetate + L-glutamate  (cytosol)
   Genes: (FRACYDRAFT_209612 and FRACYDRAFT_170472) or (FRACYDRAFT_209612) or (FRACYDRAFT_179232) or (FRACYDRAFT_238714) or (FRACYDRAFT_170472) or (FRACYDRAFT_191710 and FRACYDRAFT_140996) or (FRACYDRAFT_273803) or (FRACYDRAFT_193396)
Subsystem: L-asparagine degradation III (mammalian)

1. putative aspartate aminotransferase
   L-aspartate + 2-oxoglutarate ⇌ oxaloacetate + L-glutamate  (cytosol)
   Genes: (FRACYDRAFT_209612 and FRACYDRAFT_170472) or (FRACYDRAFT_209612) or (FRACYDRAFT_179232) or (FRACYDRAFT_238714) or (FRACYDRAFT_170472) or (FRACYDRAFT_191710 and FRACYDRAFT_140996) or (FRACYDRAFT_273803) or (FRACYDRAFT_193396)
2. L-Aspartate ammonia-lyase
   L-aspartate ⇌ ammonium + fumarate  (cytosol)
   Genes: FRACYDRAFT_208253
Subsystem: L-glutamate degradation II

1. putative aspartate aminotransferase
   L-aspartate + 2-oxoglutarate ⇌ oxaloacetate + L-glutamate  (cytosol)
   Genes: (FRACYDRAFT_209612 and FRACYDRAFT_170472) or (FRACYDRAFT_209612) or (FRACYDRAFT_179232) or (FRACYDRAFT_238714) or (FRACYDRAFT_170472) or (FRACYDRAFT_191710 and FRACYDRAFT_140996) or (FRACYDRAFT_273803) or (FRACYDRAFT_193396)
2. malate dehydrogenase
   (S)-malate + NAD+ ⇌ oxaloacetate + NADH + H+  (cytosol)
   Genes: (FRACYDRAFT_275301 and FRACYDRAFT_287426) or (FRACYDRAFT_195398) or (FRACYDRAFT_239491) or (FRACYDRAFT_291625) or (FRACYDRAFT_287428) or (FRACYDRAFT_245629)
Subsystem: L-aspartate degradation II

1. putative aspartate aminotransferase
   L-aspartate + 2-oxoglutarate ⇌ oxaloacetate + L-glutamate  (cytosol)
   Genes: (FRACYDRAFT_209612 and FRACYDRAFT_170472) or (FRACYDRAFT_209612) or (FRACYDRAFT_179232) or (FRACYDRAFT_238714) or (FRACYDRAFT_170472) or (FRACYDRAFT_191710 and FRACYDRAFT_140996) or (FRACYDRAFT_273803) or (FRACYDRAFT_193396)
Subsystem: L-aspartate biosynthesis

1. putative aspartate aminotransferase
   L-aspartate + 2-oxoglutarate ⇌ oxaloacetate + L-glutamate  (cytosol)
   Genes: (FRACYDRAFT_209612 and FRACYDRAFT_170472) or (FRACYDRAFT_209612) or (FRACYDRAFT_179232) or (FRACYDRAFT_238714) or (FRACYDRAFT_170472) or (FRACYDRAFT_191710 and FRACYDRAFT_140996) or (FRACYDRAFT_273803) or (FRACYDRAFT_193396)
Subsystem: L-aspartate degradation I

1. Asparaginase/glutaminase
   L-asparagine + H2O → L-aspartate + ammonium  (cytosol)
   Genes: (FRACYDRAFT_187917) or (FRACYDRAFT_267931)
2. L-Aspartate ammonia-lyase
   L-aspartate ⇌ ammonium + fumarate  (cytosol)
   Genes: FRACYDRAFT_208253
Subsystem: superpathway of L-aspartate and L-asparagine biosynthesis

1. Asparaginase/glutaminase
   L-asparagine + H2O → L-aspartate + ammonium  (cytosol)
   Genes: (FRACYDRAFT_187917) or (FRACYDRAFT_267931)
Subsystem: L-asparagine degradation I

1. L-Aspartate ammonia-lyase
   L-aspartate ⇌ ammonium + fumarate  (cytosol)
   Genes: FRACYDRAFT_208253
2. glutamine synthetase/guanido kinase
   ammonium + L-glutamate + ATP → H+ + L-glutamine + ADP + phosphate  (cytosol)
   Genes: (FRACYDRAFT_228642) or (FRACYDRAFT_149935) or (FRACYDRAFT_162205) or (FRACYDRAFT_277211)
Subsystem: L-aspartate degradation III (anaerobic)

1. L-Aspartate ammonia-lyase
   L-aspartate ⇌ ammonium + fumarate  (cytosol)
   Genes: FRACYDRAFT_208253
2. glutamine synthetase/guanido kinase
   ammonium + L-glutamate + ATP → H+ + L-glutamine + ADP + phosphate  (cytosol)
   Genes: (FRACYDRAFT_228642) or (FRACYDRAFT_149935) or (FRACYDRAFT_162205) or (FRACYDRAFT_277211)
Subsystem: L-aspartate degradation II (aerobic)

1. aspartate-semialdehyde dehydrogenase
   L-aspartate 4-semialdehyde + phosphate + NADP+ ⇌ L-aspartyl-4-phosphate + NADPH + H+  (cytosol)
   Genes: FRACYDRAFT_226908
2. bifunctional aspartokinase/homoserine dehydrogenase
   L-aspartate + ATP → L-aspartyl-4-phosphate + ADP  (cytosol)
   Genes: (FRACYDRAFT_148447) or (FRACYDRAFT_234677) or (FRACYDRAFT_211032) or (FRACYDRAFT_273718) or (FRACYDRAFT_207688) or (FRACYDRAFT_273694)
Subsystem: platensimycin biosynthesis

1. aspartate-semialdehyde dehydrogenase
   L-aspartate 4-semialdehyde + phosphate + NADP+ ⇌ L-aspartyl-4-phosphate + NADPH + H+  (cytosol)
   Genes: FRACYDRAFT_226908
2. bifunctional aspartokinase/homoserine dehydrogenase
   L-aspartate + ATP → L-aspartyl-4-phosphate + ADP  (cytosol)
   Genes: (FRACYDRAFT_148447) or (FRACYDRAFT_234677) or (FRACYDRAFT_211032) or (FRACYDRAFT_273718) or (FRACYDRAFT_207688) or (FRACYDRAFT_273694)
Subsystem: ectoine biosynthesis

1. aspartate-semialdehyde dehydrogenase
   L-aspartate 4-semialdehyde + phosphate + NADP+ ⇌ L-aspartyl-4-phosphate + NADPH + H+  (cytosol)
   Genes: FRACYDRAFT_226908
2. bifunctional aspartokinase/homoserine dehydrogenase
   L-aspartate + ATP → L-aspartyl-4-phosphate + ADP  (cytosol)
   Genes: (FRACYDRAFT_148447) or (FRACYDRAFT_234677) or (FRACYDRAFT_211032) or (FRACYDRAFT_273718) or (FRACYDRAFT_207688) or (FRACYDRAFT_273694)
Subsystem: grixazone biosynthesis

1. aspartate-semialdehyde dehydrogenase
   L-aspartate 4-semialdehyde + phosphate + NADP+ ⇌ L-aspartyl-4-phosphate + NADPH + H+  (cytosol)
   Genes: FRACYDRAFT_226908
2. bifunctional aspartokinase/homoserine dehydrogenase
   L-aspartate + ATP → L-aspartyl-4-phosphate + ADP  (cytosol)
   Genes: (FRACYDRAFT_148447) or (FRACYDRAFT_234677) or (FRACYDRAFT_211032) or (FRACYDRAFT_273718) or (FRACYDRAFT_207688) or (FRACYDRAFT_273694)
Subsystem: spermidine biosynthesis II

1. aspartate-semialdehyde dehydrogenase
   L-aspartate 4-semialdehyde + phosphate + NADP+ ⇌ L-aspartyl-4-phosphate + NADPH + H+  (cytosol)
   Genes: FRACYDRAFT_226908
2. bifunctional aspartokinase/homoserine dehydrogenase
   L-aspartate + ATP → L-aspartyl-4-phosphate + ADP  (cytosol)
   Genes: (FRACYDRAFT_148447) or (FRACYDRAFT_234677) or (FRACYDRAFT_211032) or (FRACYDRAFT_273718) or (FRACYDRAFT_207688) or (FRACYDRAFT_273694)
Subsystem: L-methionine biosynthesis IV

1. aspartate-semialdehyde dehydrogenase
   L-aspartate 4-semialdehyde + phosphate + NADP+ ⇌ L-aspartyl-4-phosphate + NADPH + H+  (cytosol)
   Genes: FRACYDRAFT_226908
2. bifunctional aspartokinase/homoserine dehydrogenase
   L-aspartate + ATP → L-aspartyl-4-phosphate + ADP  (cytosol)
   Genes: (FRACYDRAFT_148447) or (FRACYDRAFT_234677) or (FRACYDRAFT_211032) or (FRACYDRAFT_273718) or (FRACYDRAFT_207688) or (FRACYDRAFT_273694)
Subsystem: norspermidine biosynthesis

1. aspartate-semialdehyde dehydrogenase
   L-aspartate 4-semialdehyde + phosphate + NADP+ ⇌ L-aspartyl-4-phosphate + NADPH + H+  (cytosol)
   Genes: FRACYDRAFT_226908
2. bifunctional aspartokinase/homoserine dehydrogenase
   L-aspartate + ATP → L-aspartyl-4-phosphate + ADP  (cytosol)
   Genes: (FRACYDRAFT_148447) or (FRACYDRAFT_234677) or (FRACYDRAFT_211032) or (FRACYDRAFT_273718) or (FRACYDRAFT_207688) or (FRACYDRAFT_273694)
Subsystem: cremeomycin biosynthesis

1. L-Aspartate 1-carboxy-lyase
   H+ + L-aspartate → β-alanine + CO2  (cytosol)
   Genes: FRACYDRAFT_157509
Subsystem: beta-alanine biosynthesis III

1. ATP:citrate oxaloacetate-lyase ((pro-3S)-CH2COO- ->acetyl-CoA)
   citrate + CoA + ATP → oxaloacetate + acetyl-CoA + phosphate + ADP  (cytosol)
   Genes: FRACYDRAFT_212647
Subsystem: acetyl-CoA biosynthesis III (from citrate)

1. vacuolar ATP synthase subunit D 1
   ATP [cytosol] + H2O [cytosol] + 3 H+ [cytosol] ⇌ ADP [cytosol] + phosphate [cytosol] + 4 H+ [extracellular]
   Genes: (FRACYDRAFT_267742) or (FRACYDRAFT_205176 and FRACYDRAFT_267224) or (FRACYDRAFT_271951) or (FRACYDRAFT_275493) or (FRACYDRAFT_267741) or (FRACYDRAFT_170746) or (FRACYDRAFT_161385) or (FRACYDRAFT_242337) or (FRACYDRAFT_185720) or (FRACYDRAFT_275954) or (FRACYDRAFT_261296) or (FRACYDRAFT_206757) or (FRACYDRAFT_269467) or (FRACYDRAFT_228005) or (FRACYDRAFT_206714) or (FRACYDRAFT_268736) or (FRACYDRAFT_161225) or (FRACYDRAFT_260675) or (FRACYDRAFT_268698) or (FRACYDRAFT_267226) or (FRACYDRAFT_208175) or (FRACYDRAFT_210953) or (FRACYDRAFT_206007) or (FRACYDRAFT_264839 and FRACYDRAFT_224218 and FRACYDRAFT_206240) or (FRACYDRAFT_268240) or (FRACYDRAFT_271807) or (FRACYDRAFT_188243) or (FRACYDRAFT_206752)
Subsystem: ATP biosynthesis

1. Choline dehydrogenase
   choline + an oxidized electron carrier ⇌ betaine aldehyde + a reduced two electron carrier  (cytosol)
   Genes: (FRACYDRAFT_244840) or (FRACYDRAFT_249426)
2. p-cumic alcohol:NAD+ oxidoreductase
   betaine aldehyde + NAD+ + H2O ⇌ 2 H+ + glycine betaine + NADH  (cytosol)
   Genes: FRACYDRAFT_184125 and FRACYDRAFT_208181
Subsystem: choline degradation I

1. p-cumic alcohol:NAD+ oxidoreductase
   betaine aldehyde + NAD+ + H2O ⇌ 2 H+ + glycine betaine + NADH  (cytosol)
   Genes: FRACYDRAFT_184125 and FRACYDRAFT_208181
Subsystem: glycine betaine biosynthesis III (plants)

1. p-cumic alcohol:NAD+ oxidoreductase
   betaine aldehyde + NAD+ + H2O ⇌ 2 H+ + glycine betaine + NADH  (cytosol)
   Genes: FRACYDRAFT_184125 and FRACYDRAFT_208181
Subsystem: choline degradation IV

1. Choline dehydrogenase
   choline + an oxidized electron carrier ⇌ betaine aldehyde + a reduced two electron carrier  (cytosol)
   Genes: (FRACYDRAFT_244840) or (FRACYDRAFT_249426)
2. p-cumic alcohol:NAD+ oxidoreductase
   betaine aldehyde + NAD+ + H2O ⇌ 2 H+ + glycine betaine + NADH  (cytosol)
   Genes: FRACYDRAFT_184125 and FRACYDRAFT_208181
Subsystem: glycine betaine biosynthesis I (Gram-negative bacteria)

1. p-cumic alcohol:NAD+ oxidoreductase
   betaine aldehyde + NAD+ + H2O ⇌ 2 H+ + glycine betaine + NADH  (cytosol)
   Genes: FRACYDRAFT_184125 and FRACYDRAFT_208181
Subsystem: glycine betaine biosynthesis II (Gram-positive bacteria)

1. putative beta-glucuronidase
   a β-D-glucuronoside + H2O → D-glucopyranuronate + an alcohol  (cytosol)
   Genes: (FRACYDRAFT_251030) or (FRACYDRAFT_236303)
2. RXN-14693
   D-glucopyranuronate ⇌ aldehydo-D-glucuronate  (cytosol)
Subsystem: beta-D-glucuronide and D-glucuronate degradation

1. 5,6-Dihydrouracil amidohydrolase
   H2O + 5,6-dihydrouracil ⇌ H+ + 3-ureidopropanoate  (cytosol)
   Genes: FRACYDRAFT_268671
2. N-Carbamoyl-beta-alanine amidohydrolase
   3-ureidopropanoate + H2O + 2 H+ → β-alanine + ammonium + CO2  (cytosol)
   Genes: FRACYDRAFT_186585
Subsystem: uracil degradation I (reductive)

1. branched-chain amino acid aminotransferase II
   L-isoleucine + 2-oxoglutarate ⇌ L-glutamate + (3S)-3-methyl-2-oxopentanoate  (cytosol)
   Genes: (FRACYDRAFT_247568) or (FRACYDRAFT_275677) or (FRACYDRAFT_246460) or (FRACYDRAFT_259813)
Subsystem: L-isoleucine degradation II

1. branched-chain amino acid aminotransferase II
   L-isoleucine + 2-oxoglutarate ⇌ L-glutamate + (3S)-3-methyl-2-oxopentanoate  (cytosol)
   Genes: (FRACYDRAFT_247568) or (FRACYDRAFT_275677) or (FRACYDRAFT_246460) or (FRACYDRAFT_259813)
Subsystem: PWY-8184

1. branched-chain amino acid aminotransferase II
   L-isoleucine + 2-oxoglutarate ⇌ L-glutamate + (3S)-3-methyl-2-oxopentanoate  (cytosol)
   Genes: (FRACYDRAFT_247568) or (FRACYDRAFT_275677) or (FRACYDRAFT_246460) or (FRACYDRAFT_259813)
2. acetyl-coenzyme A synthetase
   ATP + 2-methylbutanoate + CoA → diphosphate + AMP + (2S)-2-methylbutanoyl-CoA  (cytosol)
   Genes: (FRACYDRAFT_254980 and FRACYDRAFT_239808) or (FRACYDRAFT_224808 and FRACYDRAFT_254980 and FRACYDRAFT_239808) or (FRACYDRAFT_209964) or (FRACYDRAFT_224808) or (FRACYDRAFT_226275)
Subsystem: L-isoleucine biosynthesis V

1. branched-chain amino acid aminotransferase II
   L-leucine + 2-oxoglutarate ⇌ L-glutamate + 4-methyl-2-oxopentanoate  (cytosol)
   Genes: (FRACYDRAFT_247568) or (FRACYDRAFT_275677) or (FRACYDRAFT_246460) or (FRACYDRAFT_259813)
Subsystem: L-leucine degradation IV (Stickland reaction)

1. branched-chain amino acid aminotransferase II
   L-leucine + 2-oxoglutarate ⇌ L-glutamate + 4-methyl-2-oxopentanoate  (cytosol)
   Genes: (FRACYDRAFT_247568) or (FRACYDRAFT_275677) or (FRACYDRAFT_246460) or (FRACYDRAFT_259813)
Subsystem: L-leucine degradation V (oxidative Stickland reaction)

1. branched-chain amino acid aminotransferase II
   L-leucine + 2-oxoglutarate ⇌ L-glutamate + 4-methyl-2-oxopentanoate  (cytosol)
   Genes: (FRACYDRAFT_247568) or (FRACYDRAFT_275677) or (FRACYDRAFT_246460) or (FRACYDRAFT_259813)
Subsystem: L-leucine degradation III

1. branched-chain amino acid aminotransferase II
   L-valine + 2-oxoglutarate ⇌ L-glutamate + 3-methyl-2-oxobutanoate  (cytosol)
   Genes: (FRACYDRAFT_247568) or (FRACYDRAFT_275677) or (FRACYDRAFT_246460) or (FRACYDRAFT_259813)
Subsystem: L-valine degradation III (oxidative Stickland reaction)

1. branched-chain amino acid aminotransferase II
   L-valine + 2-oxoglutarate ⇌ L-glutamate + 3-methyl-2-oxobutanoate  (cytosol)
   Genes: (FRACYDRAFT_247568) or (FRACYDRAFT_275677) or (FRACYDRAFT_246460) or (FRACYDRAFT_259813)
Subsystem: L-valine degradation II

1. branched-chain amino acid aminotransferase II
   L-valine + 2-oxoglutarate ⇌ L-glutamate + 3-methyl-2-oxobutanoate  (cytosol)
   Genes: (FRACYDRAFT_247568) or (FRACYDRAFT_275677) or (FRACYDRAFT_246460) or (FRACYDRAFT_259813)
Subsystem: L-alanine biosynthesis I

1. 4-Carboxymethylenebut-2-en-4-olide lactonohydrolase
   cis-dienelactone + H2O → 2-maleylacetate + H+  (cytosol)
   Genes: (FRACYDRAFT_192097 and FRACYDRAFT_227849) or (FRACYDRAFT_276048) or (FRACYDRAFT_223132) or (FRACYDRAFT_275652)
Subsystem: 3-chlorocatechol degradation II (ortho)

1. 4-Carboxymethylenebut-2-en-4-olide lactonohydrolase
   cis-dienelactone + H2O → 2-maleylacetate + H+  (cytosol)
   Genes: (FRACYDRAFT_192097 and FRACYDRAFT_227849) or (FRACYDRAFT_276048) or (FRACYDRAFT_223132) or (FRACYDRAFT_275652)
Subsystem: 4-chlorocatechol degradation

1. L-histidine:beta-alanine ligase (ADP-forming)
   β-alanine + L-histidine + ATP → H+ + carnosine + ADP + phosphate  (cytosol)
   Genes: (FRACYDRAFT_136622) or (FRACYDRAFT_209097)
Subsystem: carnosine biosynthesis

1. putative catalase-peroxidase
   2 hydrogen peroxide → 2 H2O + dioxygen  (cytosol)
   Genes: (FRACYDRAFT_249103) or (FRACYDRAFT_137910) or (FRACYDRAFT_242245) or (FRACYDRAFT_261588) or (FRACYDRAFT_233089) or (FRACYDRAFT_261588 and FRACYDRAFT_249103) or (FRACYDRAFT_242245 and FRACYDRAFT_233089)
2. putative manganese superoxide dismutase
   2 superoxide + 2 H+ → hydrogen peroxide + dioxygen  (cytosol)
   Genes: (FRACYDRAFT_269011) or (FRACYDRAFT_269494) or (FRACYDRAFT_239458) or (FRACYDRAFT_260471) or (FRACYDRAFT_235657) or (FRACYDRAFT_235627)
Subsystem: superoxide radicals degradation

1. putative catalase-peroxidase
   2 hydrogen peroxide → 2 H2O + dioxygen  (cytosol)
   Genes: (FRACYDRAFT_249103) or (FRACYDRAFT_137910) or (FRACYDRAFT_242245) or (FRACYDRAFT_261588) or (FRACYDRAFT_233089) or (FRACYDRAFT_261588 and FRACYDRAFT_249103) or (FRACYDRAFT_242245 and FRACYDRAFT_233089)
2. Methanol oxidase
   dioxygen + methanol → hydrogen peroxide + formaldehyde  (cytosol)
   Genes: (FRACYDRAFT_244840) or (FRACYDRAFT_249426)
Subsystem: methanol oxidation to formaldehyde IV

1. phosphatidate cytidylyltransferase
   CTP + a phosphatidate + H+ → a CDP-diacylglycerol + diphosphate  (cytosol)
   Genes: (FRACYDRAFT_157815) or (FRACYDRAFT_264457) or (FRACYDRAFT_164141) or (FRACYDRAFT_229525) or (FRACYDRAFT_226363) or (FRACYDRAFT_232561) or (FRACYDRAFT_241099) or (FRACYDRAFT_143939) or (FRACYDRAFT_194734 and FRACYDRAFT_228581)
Subsystem: CDP-diacylglycerol biosynthesis II

1. phosphatidate cytidylyltransferase
   CTP + a phosphatidate + H+ → a CDP-diacylglycerol + diphosphate  (cytosol)
   Genes: (FRACYDRAFT_157815) or (FRACYDRAFT_264457) or (FRACYDRAFT_164141) or (FRACYDRAFT_229525) or (FRACYDRAFT_226363) or (FRACYDRAFT_232561) or (FRACYDRAFT_241099) or (FRACYDRAFT_143939) or (FRACYDRAFT_194734 and FRACYDRAFT_228581)
Subsystem: CDP-diacylglycerol biosynthesis III

1. ATP:CMP phosphotransferase
   ATP + CMP ⇌ ADP + CDP  (cytosol)
   Genes: (FRACYDRAFT_163305) or (FRACYDRAFT_174516) or (FRACYDRAFT_143564 and FRACYDRAFT_153439) or (FRACYDRAFT_274749) or (FRACYDRAFT_237714)
2. nucleoside diphosphate kinase
   ATP + CDP → ADP + CTP  (cytosol)
   Genes: (FRACYDRAFT_267891) or (FRACYDRAFT_195388) or (FRACYDRAFT_274749) or (FRACYDRAFT_269435) or (FRACYDRAFT_218338) or (FRACYDRAFT_205957) or (FRACYDRAFT_262579 and FRACYDRAFT_260490) or (FRACYDRAFT_205957 and FRACYDRAFT_262579 and FRACYDRAFT_260490) or (FRACYDRAFT_188982) or (FRACYDRAFT_267891 and FRACYDRAFT_269435) or (FRACYDRAFT_163305) or (FRACYDRAFT_143564 and FRACYDRAFT_153439) or (FRACYDRAFT_239671)
Subsystem: CMP phosphorylation

1. ATP:choline phosphotransferase
   choline + ATP → H+ + phosphocholine + ADP  (cytosol)
   Genes: (FRACYDRAFT_151285) or (FRACYDRAFT_241315) or (FRACYDRAFT_180508) or (FRACYDRAFT_165307) or (FRACYDRAFT_165007 and FRACYDRAFT_269476) or (FRACYDRAFT_165007 and FRACYDRAFT_165307 and FRACYDRAFT_155370 and FRACYDRAFT_269476)
Subsystem: cell-surface glycoconjugate-linked phosphocholine biosynthesis

1. ATP:choline phosphotransferase
   choline + ATP → H+ + phosphocholine + ADP  (cytosol)
   Genes: (FRACYDRAFT_151285) or (FRACYDRAFT_241315) or (FRACYDRAFT_180508) or (FRACYDRAFT_165307) or (FRACYDRAFT_165007 and FRACYDRAFT_269476) or (FRACYDRAFT_165007 and FRACYDRAFT_165307 and FRACYDRAFT_155370 and FRACYDRAFT_269476)
2. CDPcholine:1,2-diacylglycerol cholinephosphotransferase
   a 1,2-diacyl-sn-glycerol + CDP-choline ⇌ a phosphatidylcholine + CMP + H+  (cytosol)
   Genes: (FRACYDRAFT_157815) or (FRACYDRAFT_164141) or (FRACYDRAFT_180315) or (FRACYDRAFT_157499)
Subsystem: phosphatidylcholine biosynthesis I

1. chorismate mutase
   chorismate ⇌ prephenate  (cytosol)
   Genes: FRACYDRAFT_160102
Subsystem: bacilysin biosynthesis

1. chorismate mutase
   chorismate ⇌ prephenate  (cytosol)
   Genes: FRACYDRAFT_160102
Subsystem: salinosporamide A biosynthesis

1. (3S)-citryl-CoA oxaloacetate-lyase
   a citryl-holo [citrate lyase acyl-carrier protein] → oxaloacetate + an acetyl-holo [citrate lyase acyl-carrier protein] + H+  (cytosol)
   Genes: FRACYDRAFT_233274
Subsystem: citrate degradation

1. ATP:cob(I)alamin adenosyltransferase
   cob(I)alamin-[corrinoid adenosyltranferase] + ATP → adenosylcob(III)alamin-[corrinoid adenosyltranferase] + triphosphate  (cytosol)
   Genes: FRACYDRAFT_197566
Subsystem: adenosylcobalamin salvage from cobalamin

1. 8-hydroxy-5-deazaflavin-reducing hydrogenase
   an oxidized factor 420 + H2 → a reduced factor 420  (cytosol)
   Genes: FRACYDRAFT_276035
Subsystem: coenzyme B/coenzyme M regeneration I (methanophenazine-dependent)

1. Creatinase/aminopeptidase
   creatine + H2O → urea + sarcosine  (cytosol)
   Genes: (FRACYDRAFT_170979) or (FRACYDRAFT_277580) or (FRACYDRAFT_171181)
2. Sarcosine:oxygen oxidoreductase (demethylating)
   dioxygen + H2O + sarcosine → glycine + formaldehyde + hydrogen peroxide  (cytosol)
   Genes: (FRACYDRAFT_183226) or (FRACYDRAFT_246771)
Subsystem: creatinine degradation I

1. ATP:creatine N-phosphotransferase
   creatine + ATP ⇌ H+ + Nω-phosphocreatine + ADP  (cytosol)
   Genes: FRACYDRAFT_139702
Subsystem: creatine-phosphate biosynthesis

1. (S)-2,3-Epoxysqualene mutase (cyclizing, cycloartenol-forming)
   (3S)-2,3-epoxy-2,3-dihydrosqualene → cycloartenol  (cytosol)
   Genes: FRACYDRAFT_209964
Subsystem: PWY-8028

1. (S)-2,3-Epoxysqualene mutase (cyclizing, cycloartenol-forming)
   (3S)-2,3-epoxy-2,3-dihydrosqualene → cycloartenol  (cytosol)
   Genes: FRACYDRAFT_209964
Subsystem: mangrove triterpenoid biosynthesis

1. Cysteamine:oxygen oxidoreductase
   dioxygen + cysteamine → H+ + hypotaurine  (cytosol)
   Genes: FRACYDRAFT_261575
2. (R)-4'-Phosphopantothenate:L-cysteine ligase
   (R)-4'-phosphopantothenate + L-cysteine + ATP → H+ + (R)-4'-phosphopantothenoyl-L-cysteine + diphosphate + AMP  (cytosol)
   Genes: FRACYDRAFT_162082
Subsystem: taurine biosynthesis II

1. L-Cysteine:oxygen oxidoreductase
   L-cysteine + dioxygen → H+ + 3-sulfino-L-alanine  (cytosol)
   Genes: FRACYDRAFT_162827
Subsystem: L-cysteine degradation I

1. Cytosine aminohydrolase
   cytosine + H2O + H+ → uracil + ammonium  (cytosol)
   Genes: FRACYDRAFT_226334 and FRACYDRAFT_153262
Subsystem: pyrimidine ribonucleosides salvage III

1. Cytosine aminohydrolase
   cytosine + H2O + H+ → uracil + ammonium  (cytosol)
   Genes: FRACYDRAFT_226334 and FRACYDRAFT_153262
Subsystem: pyrimidine nucleobases salvage II

1. Deoxycytidine aminohydrolase
   H+ + H2O + 2'-deoxycytidine → 2'-deoxyuridine + ammonium  (cytosol)
   Genes: FRACYDRAFT_267575
2. 5,10-Methylenetetrahydrofolate:dUMP C-methyltransferase
   a 5,10-methylenetetrahydrofolate + dUMP → dTMP + a 7,8-dihydrofolate  (cytosol)
   Genes: (FRACYDRAFT_237751) or (FRACYDRAFT_186978) or (FRACYDRAFT_241673) or (FRACYDRAFT_157897) or (FRACYDRAFT_245058) or (FRACYDRAFT_274254) or (FRACYDRAFT_151428 and FRACYDRAFT_269810) or (FRACYDRAFT_232542)
Subsystem: pyrimidine deoxyribonucleosides salvage

1. Cytidine aminohydrolase
   H+ + H2O + cytidine → uridine + ammonium  (cytosol)
   Genes: FRACYDRAFT_267575
Subsystem: pyrimidine ribonucleosides salvage II

1. Cytidine aminohydrolase
   H+ + H2O + cytidine → uridine + ammonium  (cytosol)
   Genes: FRACYDRAFT_267575
2. purine and uridine phosphorylase
   phosphate + uridine ⇌ α-D-ribose-1-phosphate + uracil  (cytosol)
   Genes: (FRACYDRAFT_211031) or (FRACYDRAFT_211024)
Subsystem: pyrimidine ribonucleosides degradation

1. cytochrome c oxidase subunit H
   8 H+ [cytosol] + dioxygen [cytosol] + 4 a reduced c-type cytochrome [extracellular] → 4 H+ [extracellular] + 2 H2O [cytosol] + 4 an oxidized c-type cytochrome [extracellular]
   Genes: (FRACYDRAFT_267684) or (FRACYDRAFT_267145) or (FRACYDRAFT_206871 and FRACYDRAFT_265576) or (FRACYDRAFT_269002) or (FRACYDRAFT_145658)
Subsystem: arsenite oxidation I (respiratory)

1. cytochrome c oxidase subunit H
   8 H+ [cytosol] + dioxygen [cytosol] + 4 a reduced c-type cytochrome [extracellular] → 4 H+ [extracellular] + 2 H2O [cytosol] + 4 an oxidized c-type cytochrome [extracellular]
   Genes: (FRACYDRAFT_267684) or (FRACYDRAFT_267145) or (FRACYDRAFT_206871 and FRACYDRAFT_265576) or (FRACYDRAFT_269002) or (FRACYDRAFT_145658)
Subsystem: arsenite to oxygen electron transfer (via azurin)

1. D-arabinose 1-dehydrogenase
   D-arabinofuranose + NAD+ → H+ + NADH + D-arabinono-1,4-lactone  (cytosol)
   Genes: FRACYDRAFT_140920
Subsystem: dehydro-D-arabinono-1,4-lactone biosynthesis

1. (R)-lactate:ferricytochrome-c 2-oxidoreductase
   (R)-lactate + 2 an oxidized c-type cytochrome → pyruvate + 2 a reduced c-type cytochrome + 2 H+  (cytosol)
   Genes: (FRACYDRAFT_207550) or (FRACYDRAFT_194752) or (FRACYDRAFT_242429) or (FRACYDRAFT_182659)
2. glyoxalase I
   (R)-S-lactoylglutathione ⇌ methylglyoxal + glutathione  (cytosol)
   Genes: (FRACYDRAFT_271197) or (FRACYDRAFT_143435) or (FRACYDRAFT_208602)
Subsystem: PWY-5386-1

1. (R)-lactate:ferricytochrome-c 2-oxidoreductase
   (R)-lactate + 2 an oxidized c-type cytochrome → pyruvate + 2 a reduced c-type cytochrome + 2 H+  (cytosol)
   Genes: (FRACYDRAFT_207550) or (FRACYDRAFT_194752) or (FRACYDRAFT_242429) or (FRACYDRAFT_182659)
Subsystem: methylglyoxal degradation VI

1. D-deoxyribose 1,5-phosphomutase
   2-deoxy-α-D-ribose 1-phosphate ⇌ 2-deoxy-D-ribose 5-phosphate  (cytosol)
   Genes: FRACYDRAFT_186177
Subsystem: 2'-deoxy-alpha-D-ribose 1-phosphate degradation

1. ATP:D-ribulose 5-phosphotransferase
   D-ribulose + ATP → H+ + ADP + D-ribulose 5-phosphate  (cytosol)
   Genes: FRACYDRAFT_189510
Subsystem: D-arabinose degradation II

1. ATP:D-ribulose 5-phosphotransferase
   D-ribulose + ATP → H+ + ADP + D-ribulose 5-phosphate  (cytosol)
   Genes: FRACYDRAFT_189510
2. RXN-22816
   D-arabinose + NADPH + H+ → D-arabinitol + NADP+  (cytosol)
   Genes: FRACYDRAFT_264185
Subsystem: D-arabinose degradation V

1. Ribitol:NAD+ 2-oxidoreductase
   ribitol + NAD+ ⇌ D-ribulose + NADH + H+  (cytosol)
   Genes: FRACYDRAFT_223558
2. ATP:D-ribulose 5-phosphotransferase
   D-ribulose + ATP → H+ + ADP + D-ribulose 5-phosphate  (cytosol)
   Genes: FRACYDRAFT_189510
Subsystem: ribitol degradation

1. Xylitol:NAD+ 2-oxidoreductase (D-xylulose-forming)
   xylitol + NAD+ ⇌ D-xylulose + NADH + H+  (cytosol)
   Genes: FRACYDRAFT_250885
2. ATP:D-xylulose 5-phosphotransferase
   D-xylulose + ATP → H+ + D-xylulose 5-phosphate + ADP  (cytosol)
   Genes: (FRACYDRAFT_197703) or (FRACYDRAFT_183949)
Subsystem: xylitol degradation

1. nucleoside diphosphate kinase
   ATP + dADP → ADP + dATP  (cytosol)
   Genes: (FRACYDRAFT_218338) or (FRACYDRAFT_205957) or (FRACYDRAFT_195388) or (FRACYDRAFT_269435) or (FRACYDRAFT_267891) or (FRACYDRAFT_274749) or (FRACYDRAFT_262579 and FRACYDRAFT_260490) or (FRACYDRAFT_188982) or (FRACYDRAFT_205957 and FRACYDRAFT_262579 and FRACYDRAFT_260490) or (FRACYDRAFT_163305) or (FRACYDRAFT_143564 and FRACYDRAFT_153439) or (FRACYDRAFT_267891 and FRACYDRAFT_269435) or (FRACYDRAFT_239671)
2. nucleoside diphosphate kinase
   dGDP + ATP → ADP + dGTP  (cytosol)
   Genes: (FRACYDRAFT_195388) or (FRACYDRAFT_274749) or (FRACYDRAFT_262579 and FRACYDRAFT_260490) or (FRACYDRAFT_267891) or (FRACYDRAFT_205957) or (FRACYDRAFT_269435) or (FRACYDRAFT_218338) or (FRACYDRAFT_267891 and FRACYDRAFT_269435) or (FRACYDRAFT_205957 and FRACYDRAFT_262579 and FRACYDRAFT_260490) or (FRACYDRAFT_163305) or (FRACYDRAFT_143564 and FRACYDRAFT_153439) or (FRACYDRAFT_188982) or (FRACYDRAFT_239671)
Subsystem: purine deoxyribonucleosides salvage

1. Adenosylmethionine-8-amino-7-oxononanoate aminotransferase
   S-adenosyl-L-methionine + (8S)-8-amino-7-oxononanoate ⇌ S-adenosyl-4-methylsulfanyl-2-oxobutanoate + (7R,8S)-diaminononanoate  (cytosol)
   Genes: (FRACYDRAFT_234849) or (FRACYDRAFT_172037) or (FRACYDRAFT_267137) or (FRACYDRAFT_186183)
2. 7,8-Diaminononanoate:carbon-dioxide cyclo-ligase
   (7R,8S)-diaminononanoate + CO2 + ATP → dethiobiotin + phosphate + ADP + 3 H+  (cytosol)
   Genes: (FRACYDRAFT_172037) or (FRACYDRAFT_267137) or (FRACYDRAFT_234849)
Subsystem: biotin biosynthesis from 8-amino-7-oxononanoate I

1. DARABALDOL-RXN
   D-ribulose 1-phosphate → glycolaldehyde + glycerone phosphate  (cytosol)
   Genes: FRACYDRAFT_265485
Subsystem: D-arabinose degradation I

1. deoxyhypusine dioxygenase
   an [eIF5A-precursor]-deoxyhypusine + dioxygen + a reduced two electron carrier → an [eIF5A]-hypusine + H2O + an oxidized electron carrier  (cytosol)
   Genes: (FRACYDRAFT_242381) or (FRACYDRAFT_261046) or (FRACYDRAFT_245612)
Subsystem: hypusine biosynthesis

1. 7,8-Diaminononanoate:carbon-dioxide cyclo-ligase
   (7R,8S)-diaminononanoate + CO2 + ATP → dethiobiotin + phosphate + ADP + 3 H+  (cytosol)
   Genes: (FRACYDRAFT_172037) or (FRACYDRAFT_267137) or (FRACYDRAFT_234849)
Subsystem: biotin biosynthesis from 8-amino-7-oxononanoate II

1. GDPREDUCT-RXN
   GDP + a reduced thioredoxin → dGDP + an oxidized thioredoxin + H2O  (cytosol)
   Genes: (FRACYDRAFT_268008) or (FRACYDRAFT_205957) or (FRACYDRAFT_259821) or (FRACYDRAFT_154143) or (FRACYDRAFT_262579 and FRACYDRAFT_260490) or (FRACYDRAFT_268091) or (FRACYDRAFT_205957 and FRACYDRAFT_262579 and FRACYDRAFT_260490) or (FRACYDRAFT_211550)
2. nucleoside diphosphate kinase
   dGDP + ATP → ADP + dGTP  (cytosol)
   Genes: (FRACYDRAFT_195388) or (FRACYDRAFT_274749) or (FRACYDRAFT_262579 and FRACYDRAFT_260490) or (FRACYDRAFT_267891) or (FRACYDRAFT_205957) or (FRACYDRAFT_269435) or (FRACYDRAFT_218338) or (FRACYDRAFT_267891 and FRACYDRAFT_269435) or (FRACYDRAFT_205957 and FRACYDRAFT_262579 and FRACYDRAFT_260490) or (FRACYDRAFT_163305) or (FRACYDRAFT_143564 and FRACYDRAFT_153439) or (FRACYDRAFT_188982) or (FRACYDRAFT_239671)
Subsystem: guanosine deoxyribonucleotides de novo biosynthesis I

1. DIENELACHYDRO-RXN
   2-chloro-trans-dienelactone + H2O → 2-chloromaleylacetate + H+  (cytosol)
   Genes: (FRACYDRAFT_276048) or (FRACYDRAFT_223132) or (FRACYDRAFT_192097 and FRACYDRAFT_227849) or (FRACYDRAFT_275652)
Subsystem: 1,4-dichlorobenzene degradation

1. 13-sophorosyloxydocosanoate 6',6''-diacetate-esterase
   13-sophorosyloxydocosanoate 6',6''-diacetate + H2O → H+ + 13-[O(2')-β-D-glucopyranosyl-β-D-glucopyranosyloxy]docosanoate O(6'')-acetate + acetate  (cytosol)
   Genes: FRACYDRAFT_262908
2. 13-[O(2')-β-D-glucopyranosyl-β-D-glucopyranosyloxy]docosanoate O(6'')-acetate-esterase
   13-[O(2')-β-D-glucopyranosyl-β-D-glucopyranosyloxy]docosanoate O(6'')-acetate + H2O → H+ + sophorosyloxydocosanoate + acetate  (cytosol)
   Genes: FRACYDRAFT_262908
Subsystem: sophorosyloxydocosanoate deacetylation

1. cis-3,4-leucopelargonidin:NADP+ 4-oxidoreductase
   NADPH + H+ + (+)-dihydrokaempferol → (2R,3S,4S)-leucopelargonidin + NADP+  (cytosol)
   Genes: FRACYDRAFT_216298 and FRACYDRAFT_230532 and FRACYDRAFT_140828 and FRACYDRAFT_249520 and FRACYDRAFT_191127 and FRACYDRAFT_268205 and FRACYDRAFT_231993
2. leucocyanidin:NADP+ 4-oxidoreductase
   (+)-taxifolin + NADPH + 2 H+ → (2R,3S,4S)-leucocyanidin + NADP+  (cytosol)
   Genes: FRACYDRAFT_216298 and FRACYDRAFT_230532 and FRACYDRAFT_140828 and FRACYDRAFT_249520 and FRACYDRAFT_191127 and FRACYDRAFT_268205 and FRACYDRAFT_231993
Subsystem: leucopelargonidin and leucocyanidin biosynthesis

1. (R)-Lactate:NAD+ oxidoreductase
   (R)-lactate + NAD+ ⇌ pyruvate + NADH + H+  (cytosol)
   Genes: (FRACYDRAFT_194752) or (FRACYDRAFT_207636) or (FRACYDRAFT_207885) or (FRACYDRAFT_188424) or (FRACYDRAFT_207550)
Subsystem: vancomycin resistance I

1. (R)-Lactate:NAD+ oxidoreductase
   (R)-lactate + NAD+ ⇌ pyruvate + NADH + H+  (cytosol)
   Genes: (FRACYDRAFT_194752) or (FRACYDRAFT_207636) or (FRACYDRAFT_207885) or (FRACYDRAFT_188424) or (FRACYDRAFT_207550)
Subsystem: PWY-8274

1. Nicotinate-nucleotide:dimethylbenzimidazole
   β-nicotinate D-ribonucleotide + 5,6-dimethylbenzimidazole → α-ribazole 5'-phosphate + nicotinate + H+  (cytosol)
   Genes: FRACYDRAFT_180280
2. CobD_Cbib-domain-containing protein
   ATP + adenosylcobyrate + (R)-1-amino-2-propanol O-2-phosphate → ADP + adenosyl-cobinamide phosphate + phosphate + H+  (cytosol)
   Genes: FRACYDRAFT_241335
Subsystem: superpathway of adenosylcobalamin salvage from cobinamide II

1. Nicotinate-nucleotide:dimethylbenzimidazole
   β-nicotinate D-ribonucleotide + 5,6-dimethylbenzimidazole → α-ribazole 5'-phosphate + nicotinate + H+  (cytosol)
   Genes: FRACYDRAFT_180280
Subsystem: superpathway of adenosylcobalamin salvage from cobinamide I

1. Nicotinate-nucleotide:dimethylbenzimidazole
   β-nicotinate D-ribonucleotide + 5,6-dimethylbenzimidazole → α-ribazole 5'-phosphate + nicotinate + H+  (cytosol)
   Genes: FRACYDRAFT_180280
Subsystem: adenosylcobalamin biosynthesis from adenosylcobinamide-GDP I

1. 1,4-dihydroxy-2-naphthoate octaprenyltransferase
   all-trans-octaprenyl diphosphate + 1,4-dihydroxy-2-naphthoate + H+ → demethylmenaquinol-8 + diphosphate + CO2  (cytosol)
   Genes: FRACYDRAFT_173266
Subsystem: demethylmenaquinol-8 biosynthesis I

1. RXN-9971
   a di-trans, poly-cis-polyprenol + NADPH + H+ → a dolichol + NADP+  (cytosol)
   Genes: FRACYDRAFT_249293
2. CTP:dolichol O-phosphotransferase
   a dolichol + CTP → a dolichyl phosphate + CDP + H+  (cytosol)
   Genes: FRACYDRAFT_235973
Subsystem: dolichol and dolichyl phosphate biosynthesis

1. L-Dopachrome delta7-delta2-isomerase
   L-dopachrome → 5,6-dihydroxyindole-2-carboxylate  (cytosol)
   Genes: FRACYDRAFT_291508
2. L-Dopachrome:oxygen oxidoreductase
   H+ + L-dopachrome → 5,6-dihydroxyindole + CO2  (cytosol)
Subsystem: eumelanin biosynthesis

1. putative bifunctional dTDP-glucose 4,6-dehydratase/UDP-glucuronate decarboxylase
   dTDP-α-D-glucose → dTDP-4-dehydro-6-deoxy-α-D-glucopyranose + H2O  (cytosol)
   Genes: (FRACYDRAFT_191008) or (FRACYDRAFT_170452) or (FRACYDRAFT_196785 and FRACYDRAFT_257303 and FRACYDRAFT_192403) or (FRACYDRAFT_196785) or (FRACYDRAFT_268332)
2. putative bifunctional dTDP-4-dehydrorhamnose 3,5-epimerase/dTDP-4-dehydrorhamnose reductase
   dTDP-4-dehydro-6-deoxy-α-D-glucopyranose → dTDP-4-dehydro-β-L-rhamnose  (cytosol)
   Genes: FRACYDRAFT_191008
Subsystem: dTDP-L-daunosamine biosynthesis

1. putative bifunctional dTDP-glucose 4,6-dehydratase/UDP-glucuronate decarboxylase
   dTDP-α-D-glucose → dTDP-4-dehydro-6-deoxy-α-D-glucopyranose + H2O  (cytosol)
   Genes: (FRACYDRAFT_191008) or (FRACYDRAFT_170452) or (FRACYDRAFT_196785 and FRACYDRAFT_257303 and FRACYDRAFT_192403) or (FRACYDRAFT_196785) or (FRACYDRAFT_268332)
2. putative bifunctional dTDP-4-dehydrorhamnose 3,5-epimerase/dTDP-4-dehydrorhamnose reductase
   dTDP-4-dehydro-6-deoxy-α-D-glucopyranose → dTDP-4-dehydro-β-L-rhamnose  (cytosol)
   Genes: FRACYDRAFT_191008
Subsystem: dTDP-4-O-demethyl-beta-L-noviose biosynthesis

1. putative bifunctional dTDP-glucose 4,6-dehydratase/UDP-glucuronate decarboxylase
   dTDP-α-D-glucose → dTDP-4-dehydro-6-deoxy-α-D-glucopyranose + H2O  (cytosol)
   Genes: (FRACYDRAFT_191008) or (FRACYDRAFT_170452) or (FRACYDRAFT_196785 and FRACYDRAFT_257303 and FRACYDRAFT_192403) or (FRACYDRAFT_196785) or (FRACYDRAFT_268332)
Subsystem: dTDP-L-olivose biosynthesis

1. putative bifunctional dTDP-glucose 4,6-dehydratase/UDP-glucuronate decarboxylase
   dTDP-α-D-glucose → dTDP-4-dehydro-6-deoxy-α-D-glucopyranose + H2O  (cytosol)
   Genes: (FRACYDRAFT_191008) or (FRACYDRAFT_170452) or (FRACYDRAFT_196785 and FRACYDRAFT_257303 and FRACYDRAFT_192403) or (FRACYDRAFT_196785) or (FRACYDRAFT_268332)
2. Fcf2-domain-containing protein
   dTDP-α-D-fucopyranose ⇌ dTDP-β-D-fucofuranose  (cytosol)
   Genes: FRACYDRAFT_184447
Subsystem: dTDP-D-beta-fucofuranose biosynthesis

1. putative bifunctional dTDP-glucose 4,6-dehydratase/UDP-glucuronate decarboxylase
   dTDP-α-D-glucose → dTDP-4-dehydro-6-deoxy-α-D-glucopyranose + H2O  (cytosol)
   Genes: (FRACYDRAFT_191008) or (FRACYDRAFT_170452) or (FRACYDRAFT_196785 and FRACYDRAFT_257303 and FRACYDRAFT_192403) or (FRACYDRAFT_196785) or (FRACYDRAFT_268332)
Subsystem: dTDP-D-ravidosamine and dTDP-4-acetyl-D-ravidosamine biosynthesis

1. putative bifunctional dTDP-glucose 4,6-dehydratase/UDP-glucuronate decarboxylase
   dTDP-α-D-glucose → dTDP-4-dehydro-6-deoxy-α-D-glucopyranose + H2O  (cytosol)
   Genes: (FRACYDRAFT_191008) or (FRACYDRAFT_170452) or (FRACYDRAFT_196785 and FRACYDRAFT_257303 and FRACYDRAFT_192403) or (FRACYDRAFT_196785) or (FRACYDRAFT_268332)
Subsystem: dTDP-3-acetamido-3,6-dideoxy-alpha-D-glucose biosynthesis

1. putative bifunctional dTDP-glucose 4,6-dehydratase/UDP-glucuronate decarboxylase
   dTDP-α-D-glucose → dTDP-4-dehydro-6-deoxy-α-D-glucopyranose + H2O  (cytosol)
   Genes: (FRACYDRAFT_191008) or (FRACYDRAFT_170452) or (FRACYDRAFT_196785 and FRACYDRAFT_257303 and FRACYDRAFT_192403) or (FRACYDRAFT_196785) or (FRACYDRAFT_268332)
Subsystem: dTDP-3-acetamido-alpha-D-fucose biosynthesis

1. putative bifunctional dTDP-glucose 4,6-dehydratase/UDP-glucuronate decarboxylase
   dTDP-α-D-glucose → dTDP-4-dehydro-6-deoxy-α-D-glucopyranose + H2O  (cytosol)
   Genes: (FRACYDRAFT_191008) or (FRACYDRAFT_170452) or (FRACYDRAFT_196785 and FRACYDRAFT_257303 and FRACYDRAFT_192403) or (FRACYDRAFT_196785) or (FRACYDRAFT_268332)
Subsystem: dTDP-N-acetylthomosamine biosynthesis

1. putative bifunctional dTDP-glucose 4,6-dehydratase/UDP-glucuronate decarboxylase
   dTDP-α-D-glucose → dTDP-4-dehydro-6-deoxy-α-D-glucopyranose + H2O  (cytosol)
   Genes: (FRACYDRAFT_191008) or (FRACYDRAFT_170452) or (FRACYDRAFT_196785 and FRACYDRAFT_257303 and FRACYDRAFT_192403) or (FRACYDRAFT_196785) or (FRACYDRAFT_268332)
Subsystem: dTDP-D-desosamine biosynthesis

1. putative bifunctional dTDP-glucose 4,6-dehydratase/UDP-glucuronate decarboxylase
   dTDP-α-D-glucose → dTDP-4-dehydro-6-deoxy-α-D-glucopyranose + H2O  (cytosol)
   Genes: (FRACYDRAFT_191008) or (FRACYDRAFT_170452) or (FRACYDRAFT_196785 and FRACYDRAFT_257303 and FRACYDRAFT_192403) or (FRACYDRAFT_196785) or (FRACYDRAFT_268332)
Subsystem: dTDP-D-olivose, dTDP-D-oliose and dTDP-D-mycarose biosynthesis